One subsystem of Gut microbiome atlas model msp_0240, a genome-scale metabolic model of unclassified Oscillospiraceae (metagenomic species pangenome msp_0240): 16 reactions.
The model file names no subsystems; reactions are grouped by the subsystem or pathway that their identifiers have in BiGG, VMH, KEGG or MetaCyc, so a group may be only a fragment of its pathway.

1. Acetate:CoA ligase (AMP-forming), EC 6.2.1.1
   ATP + CoA + Acetate + H+ → PPi + AMP + Acetyl-CoA  (cytosol)

2. acetyl-CoA:enzyme N6-(dihydrolipoyl)lysine S-acetyltransferase, EC 2.3.1.12
   Acetyl-CoA + Dihydrolipoamide ⇌ CoA + S-Acetyldihydrolipoamide  (cytosol)

3. ATP:oxaloacetate carboxy-lyase (transphosphorylating), EC 4.1.1.49
   ATP + Oxaloacetate + H+ → ADP + CO2 + Phosphoenolpyruvate  (cytosol)

4. 2-Phospho-D-glycerate hydro-lyase, EC 4.2.1.11
   2-Phospho-D-glycerate ⇌ H2O + Phosphoenolpyruvate  (cytosol)

5. (S)-Lactate:NAD+ oxidoreductase, EC 1.1.1.27
   NADH + Pyruvate + H+ → NAD + L-Lactate  (cytosol)

6. Ethanol:NADP+ oxidoreductase, EC 1.1.1.2, 1.1.1.71
   NADP + Ethanol ⇌ NADPH + H+ + Acetaldehyde  (cytosol)

7. alpha-D-Glucose 1-phosphate 1,6-phosphomutase, EC 5.4.2.2, 5.4.2.5
   Glucose-1-phosphate ⇌ D-glucose-6-phosphate  (cytosol)

8. alpha-D-Glucose 6-phosphate ketol-isomerase, EC 5.1.3.15, 5.3.1.9
   D-glucose-6-phosphate ⇌ beta-D-Glucose 6-phosphate  (cytosol)

9. beta-D-Glucose 6-phosphate ketol-isomerase, EC 5.3.1.9
   beta-D-Glucose 6-phosphate ⇌ D-fructose-6-phosphate  (cytosol)

10. D-Glyceraldehyde-3-phosphate ketol-isomerase, EC 5.3.1.1
   Glyceraldehyde3-phosphate ⇌ Glycerone-phosphate  (cytosol)

11. D-Glyceraldehyde-3-phosphate:NAD+ oxidoreductase(phosphorylating), EC 1.2.1.12, 1.2.1.13, 1.2.1.59
   NAD + Phosphate + Glyceraldehyde3-phosphate ⇌ NADH + 1,3-Bisphospho-D-glycerate  (cytosol)

12. ATP:3-phospho-D-glycerate 1-phosphotransferase, EC 2.7.2.3
   ADP + 1,3-Bisphospho-D-glycerate → ATP + H+ + 3-Phosphoglycerate  (cytosol)

13. 2-Phospho-D-glycerate 2,3-phosphomutase, EC 5.4.2.1, 5.4.2.4
   2-Phospho-D-glycerate ⇌ 3-Phosphoglycerate  (cytosol)

14. alpha-D-Glucose 1-epimerase, EC 5.1.3.3
   D-Glucose ⇌ beta-D-Glucose  (cytosol)

15. ATP:D-glucose 6-phosphotransferase, EC 2.7.1.1, 2.7.1.2
   ATP + beta-D-Glucose → ADP + beta-D-Glucose 6-phosphate  (cytosol)

16. pyruvate:ferredoxin 2-oxidoreductase (CoA-acetylating), EC 1.2.7.1
   CoA + Pyruvate + 2 Oxidizedferredoxin → CO2 + Acetyl-CoA + 2 H+ + 2 Reducedferredoxin  (cytosol)

Subsystem: Glycolysis / Gluconeogenesis